MapMan bin: Cellular respiration > oxidative phosphorylation > NADH dehydrogenase complex > assembly > assembly factor (CIAF1)
Species: Beta vulgaris
Database: MapMan bin assignment (PLAZA 5.0)
Identifier: 2.4.1.5.1
Parent bin: Cellular respiration > oxidative phosphorylation > NADH dehydrogenase complex > assembly

Genes assigned to this bin (1):
- EL10Ac1g02084
